MapMan bin: RNA processing > RNA modification > N6-threonylcarbamoylation > threonylcarbamoyl-AMP synthase (SUA5)
Species: Asparagus officinalis
Database: MapMan bin assignment (PLAZA 5.0)
Identifier: 16.5.2.1
Parent bin: RNA processing > RNA modification > N6-threonylcarbamoylation

Genes assigned to this bin (1):
- evm.TU.AsparagusV1_04.1461.V1.1
